# Valine, leucine and isoleucine biosynthesis - Guyparkeria sp. TX1
KEGG pathway guy00290
Organism: Guyparkeria sp. TX1
Derived from the reference map by orthology, which does not show that the pathway is active here.
Only part of this genome's gene assignments is listed here.
Class: Metabolism > Amino acid metabolism

Reactions
L-Threonine => 2-Oxobutanoate. L-Threonine <=> 2-Oxobutanoate + Ammonia (R00996, EC 4.3.1.19). Catalysed by threonine dehydratase: ilvA (VWP12_05050).

Modules complete in this genome
Isoleucine biosynthesis, threonine => 2-oxobutanoate => isoleucine (M00570)
